Bile acid biosynthesis in Nannospalax galili

Class: Lipid metabolism. Proteins placed by automatic annotation (unreviewed entries).

Member: cholesterol 7alpha-monooxygenase (EC 1.14.14.23). Genes: LOC103732272 (A0A8C6QTQ4)
  cholesterol + reduced [NADPH--hemoprotein reductase] + O2 = 7alpha-hydroxycholesterol + oxidized [NADPH--hemoprotein reductase] + H2O + H(+) [RHEA:21812]
